Organism: Botrytis fragariae. Proteins placed by automatic annotation (unreviewed entries).

Sub-pathway: L-tryptophan from chorismate
Step 4 of 5: indole-3-glycerol-phosphate synthase (EC 4.1.1.48); phosphoribosylanthranilate isomerase (EC 5.3.1.24); anthranilate synthase (EC 4.1.3.27). Genes: Bfra_008996 (A0A8H6AR67)
  1-(2-carboxyphenylamino)-1-deoxy-D-ribulose 5-phosphate + H(+) = (1S,2R)-1-C-(indol-3-yl)glycerol 3-phosphate + CO2 + H2O [RHEA:23476]
  N-(5-phospho-beta-D-ribosyl)anthranilate = 1-(2-carboxyphenylamino)-1-deoxy-D-ribulose 5-phosphate [RHEA:21540]
  chorismate + L-glutamine = anthranilate + pyruvate + L-glutamate + H(+) [RHEA:21732]
Step 5 of 5: tryptophan synthase (EC 4.2.1.20). Genes: Bfra_010742 (A0A8H6ALM0)
  (1S,2R)-1-C-(indol-3-yl)glycerol 3-phosphate + L-serine = D-glyceraldehyde 3-phosphate + L-tryptophan + H2O [RHEA:10532]

Not placed at a step:
Other members. Genes: Bfra_003473 (A0A8H6AX51)

Pathway: L-tryptophan biosynthesis (amino-acid biosynthesis) in Botrytis fragariae.
